Sulfur metabolism in Brevibacterium linens BS258
Subsystem of EMBL GEMs Brevibacterium linens BS258, a genome-scale metabolic model of Brevibacterium linens BS258. It holds 5 reactions and 4 genes.
The model file names no subsystems; reactions are grouped by the subsystem or pathway that their identifiers have in BiGG, VMH, KEGG or MetaCyc, so a group may be only a fragment of its pathway.

- Reduced FMN + O2 + Taurine => Aminoacetaldehyde + FMN + H+ + H2O + Sulfite in the cytosol. FMNH2 dependent monooxygenase, encoded by WP_052239815.1.
- Aminoacetaldehyde + H2O + NAD+ => Glycine + 2 H+ + NADH in the cytosol. Aminoacetaldehyde oxidation, encoded by WP_062861153.1.
- H2O + Bimane conjugated mycothiol (mtb) => 1D-myo-inositol 2-deoxy-D-glucopyranoside + Acetyl-cystine-bimane in the cytosol. MSHAMID, encoded by WP_062861439.1.
- Acetyl-CoA + Cys-1D-myo-inositol 2-deoxy-D-glucopyranoside => CoA + Mycothiol (reduced) in the cytosol. Mycothiol synthase, encoded by WP_062862439.1.
- 3 H2O + 3 NADP+ + Methanethiol <=> 4 H+ + Methanesulfonate + 3 NADPH in the cytosol. Metanesulfonate reductase  NADPH2 (EC 1.8.2.2), no gene assigned.